Transport, Inner Membrane in Vibrio natriegens NBRC 15636 = ATCC 14048 = DSM 759 (part 1 of 2)
Subsystem of model_VN_M9_vio-o2 (27410/group-assignment-2021-group_1_vibrio_natriegens_2021), a genome-scale metabolic model of Vibrio natriegens NBRC 15636 = ATCC 14048 = DSM 759. It holds 241 reactions and 208 genes.
The model file names no subsystems; reactions are grouped by the subsystem or pathway that their identifiers have in BiGG, VMH, KEGG or MetaCyc, so a group may be only a fragment of its pathway.

1. 1,2 diacylglycerol transport via flipping (periplasm to cytoplasm, n-C16:1)
   1,2-Diacyl-sn-glycerol (dihexadec-9-enoyl, n-C16:1) [periplasm] → 1,2-Diacyl-sn-glycerol (dihexadec-9-enoyl, n-C16:1) [cytosol]

2. 1,2 diacylglycerol transport via flipping (periplasm to cytoplasm, n-C18:1)
   1,2-Diacyl-sn-glycerol (dioctadec-11-enoyl, n-C18:1) [periplasm] → 1,2-Diacyl-sn-glycerol (dioctadec-11-enoyl, n-C18:1) [cytosol]

3. (S)-Propane-1,2-diol facilitated transport (periplasm)
   (S)-Propane-1,2-diol [periplasm] ⇌ (S)-Propane-1,2-diol [cytosol]
   Genes: WP_020334318.1

4. 1,4-alpha-D-glucan transport via ABC system (periplasm)
   ATP [cytosol] + H2O [cytosol] + 1,4-alpha-D-glucan [periplasm] → 1,4-alpha-D-glucan [cytosol] + ADP [cytosol] + H+ [cytosol] + Phosphate [cytosol]
   Genes: (WP_014234864.1 and WP_014234865.1) or (WP_014234862.1 and WP_014234864.1 and WP_014234865.1 and WP_020335420.1)

5. 2-Acyl-sn-glycero-3-phosphoethanolamine (n-C12:0) transporter via facilitated diffusion (periplasm)
   2-Acyl-sn-glycero-3-phosphoethanolamine (n-C12:0) [periplasm] → 2-Acyl-sn-glycero-3-phosphoethanolamine (n-C12:0) [cytosol]

6. 2-Acyl-sn-glycero-3-phosphoethanolamine (n-C14:0) transporter via facilitated diffusion (periplasm)
   2-Acyl-sn-glycero-3-phosphoethanolamine (n-C14:0) [periplasm] → 2-Acyl-sn-glycero-3-phosphoethanolamine (n-C14:0) [cytosol]

7. 2-Acyl-sn-glycero-3-phosphoethanolamine (n-C14:1) transporter via facilitated diffusion (periplasm)
   2-Acyl-sn-glycero-3-phosphoethanolamine (n-C14:1) [periplasm] → 2-Acyl-sn-glycero-3-phosphoethanolamine (n-C14:1) [cytosol]

8. 2-Acyl-sn-glycero-3-phosphoethanolamine (n-C16:1) transporter via facilitated diffusion (periplasm)
   2-Acyl-sn-glycero-3-phosphoethanolamine (n-C16:1) [periplasm] → 2-Acyl-sn-glycero-3-phosphoethanolamine (n-C16:1) [cytosol]

9. 2-Acyl-sn-glycero-3-phosphoethanolamine (n-C18:1) transporter via facilitated diffusion (periplasm)
   2-Acyl-sn-glycero-3-phosphoethanolamine (n-C18:1) [periplasm] → 2-Acyl-sn-glycero-3-phosphoethanolamine (n-C18:1) [cytosol]

10. 2-Acyl-sn-glycero-3-phosphoglycerol (n-C12:0) transporter via facilitated diffusion (periplasm)
   2-Acyl-sn-glycero-3-phosphoglycerol (n-C12:0) [periplasm] → 2-Acyl-sn-glycero-3-phosphoglycerol (n-C12:0) [cytosol]

11. 2-Acyl-sn-glycero-3-phosphoglycerol (n-C14:0) transporter via facilitated diffusion (periplasm)
   2-Acyl-sn-glycero-3-phosphoglycerol (n-C14:0) [periplasm] → 2-Acyl-sn-glycero-3-phosphoglycerol (n-C14:0) [cytosol]

12. 2-Acyl-sn-glycero-3-phosphoglycerol (n-C14:1) transporter via facilitated diffusion (periplasm)
   2-Acyl-sn-glycero-3-phosphoglycerol (n-C14:1) [periplasm] → 2-Acyl-sn-glycero-3-phosphoglycerol (n-C14:1) [cytosol]

13. 2-Acyl-sn-glycero-3-phosphoglycerol (n-C16:0) transporter via facilitated diffusion (periplasm)
   2-Acyl-sn-glycero-3-phosphoglycerol (n-C16:0) [periplasm] → 2-Acyl-sn-glycero-3-phosphoglycerol (n-C16:0) [cytosol]

14. 2-Acyl-sn-glycero-3-phosphoglycerol (n-C16:1) transporter via facilitated diffusion (periplasm)
   2-Acyl-sn-glycero-3-phosphoglycerol (n-C16:1) [periplasm] → 2-Acyl-sn-glycero-3-phosphoglycerol (n-C16:1) [cytosol]

15. 2-Acyl-sn-glycero-3-phosphoglycerol (n-C18:0) transporter via facilitated diffusion (periplasm)
   2-Acyl-sn-glycero-3-phosphoglycerol (n-C18:0) [periplasm] → 2-Acyl-sn-glycero-3-phosphoglycerol (n-C18:0) [cytosol]

16. 2-Acyl-sn-glycero-3-phosphoglycerol (n-C18:1) transporter via facilitated diffusion (periplasm)
   2-Acyl-sn-glycero-3-phosphoglycerol (n-C18:1) [periplasm] → 2-Acyl-sn-glycero-3-phosphoglycerol (n-C18:1) [cytosol]

17. 3-hydroxypropionate transport via proton symport (periplasm)
   3-Hydroxypropanoate [cytosol] + H+ [cytosol] → 3-Hydroxypropanoate [periplasm] + H+ [periplasm]

18. H+/Isovalerate symport (periplasm)
   H+ [periplasm] + 3-Methylbutanoic acid [periplasm] → H+ [cytosol] + 3-Methylbutanoic acid [cytosol]
   Genes: WP_014233251.1

19. Na+/Isovalerate symport (periplasm)
   Sodium [periplasm] + 3-Methylbutanoic acid [periplasm] → Sodium [cytosol] + 3-Methylbutanoic acid [cytosol]
   Genes: WP_014233251.1

20. 4 hydroxyphenylacetate transport in via proton symport periplasm
   H+ [periplasm] + 4-Hydroxyphenylacetate [periplasm] → H+ [cytosol] + 4-Hydroxyphenylacetate [cytosol]
   Genes: WP_020334426.1

21. Acetaldehyde reversible transport (periplasm)
   Acetaldehyde [periplasm] ⇌ Acetaldehyde [cytosol]
   Genes: none (spontaneous)

22. N-Acetyl-D-glucosamine transport via PEP:Pyr PTS  (periplasm)
   Phosphoenolpyruvate [cytosol] + N-Acetyl-D-glucosamine [periplasm] → N-Acetyl-D-glucosamine 6-phosphate [cytosol] + Pyruvate [cytosol]
   Genes: (WP_005382043.1 and WP_020336236.1) or (WP_005382043.1 and WP_014231102.1 and WP_020335630.1) or (WP_005382043.1 and WP_014231135.1 and WP_020333346.1) or (WP_005382043.1 and WP_014231102.1 and WP_020333346.1 and WP_020335630.1)

23. Pyruvate reversible transport via proton symport (periplasm)
   H+ [periplasm] + Pyruvate [periplasm] ⇌ H+ [cytosol] + Pyruvate [cytosol]
   Genes: WP_014233251.1

24. N-acetyl-D-mannosamine transport via PTS  (periplasm)
   Phosphoenolpyruvate [cytosol] + N-Acetyl-D-mannosamine [periplasm] → N-Acetyl-D-mannosamine 6-phosphate [cytosol] + Pyruvate [cytosol]
   Genes: WP_005382043.1 or (WP_005382043.1 and WP_020333346.1)

25. N-acetylmuramate transport via PEP:Pyr PTS (periplasm)
   Phosphoenolpyruvate [cytosol] + N-Acetylmuramate [periplasm] → N-acetylmuramate 6-phosphate [cytosol] + Pyruvate [cytosol]
   Genes: WP_005382043.1 and WP_014231102.1 and WP_020333346.1

26. O-Acetyl-L-serine export via facilitated transport
   O-Acetyl-L-serine [cytosol] → O-Acetyl-L-serine [periplasm]
   Genes: WP_014233480.1 or WP_020333755.1 or WP_020336275.1

27. Acetate reversible transport via proton symport (periplasm)
   Acetate [periplasm] + H+ [periplasm] ⇌ Acetate [cytosol] + H+ [cytosol]
   Genes: WP_014233251.1

28. Na+/Acetate symport (periplasm)
   Acetate [periplasm] + Sodium [periplasm] ⇌ Acetate [cytosol] + Sodium [cytosol]
   Genes: WP_014233251.1

29. Adenine transport via proton symport (reversible) (periplasm)
   Adenine [periplasm] + H+ [periplasm] ⇌ Adenine [cytosol] + H+ [cytosol]
   Genes: WP_014230556.1 or WP_014231002.1

30. L-alanine transport via ABC system (periplasm)
   ATP [cytosol] + H2O [cytosol] + L-Alanine [periplasm] → ADP [cytosol] + L-Alanine [cytosol] + H+ [cytosol] + Phosphate [cytosol]
   Genes: WP_020333223.1 or (WP_014233946.1 and WP_020333223.1 and WP_020334354.1) or (WP_014233946.1 and WP_020334353.1 and WP_020334354.1)

31. D-alanyl-D-alanine (DalaDala) transport via ABC system (periplasm)
   ATP [cytosol] + H2O [cytosol] + D-Alanyl-D-alanine [periplasm] → ADP [cytosol] + D-Alanyl-D-alanine [cytosol] + H+ [cytosol] + Phosphate [cytosol]
   Genes: WP_024372934.1 or (WP_020335048.1 and WP_024372934.1) or (WP_014230455.1 and WP_014231515.1 and WP_014231517.1 and WP_020335047.1) or (WP_014231515.1 and WP_014231517.1 and WP_020332964.1 and WP_020335047.1) or (WP_014231515.1 and WP_014231517.1 and WP_020332964.1 and WP_020335047.1 and WP_020335711.1)

32. L-alanine transport in via sodium symport (periplasm)
   L-Alanine [periplasm] + Sodium [periplasm] → L-Alanine [cytosol] + Sodium [cytosol]
   Genes: WP_014230840.1

33. Allantoin transport in via proton symport (periplasm)
   Allantoin [periplasm] + H+ [periplasm] ⇌ Allantoin [cytosol] + H+ [cytosol]
   Genes: WP_020333204.1 or WP_020336096.1

34. Arbutin transport via PEP:Pyr PTS (periplasm)
   Phosphoenolpyruvate [cytosol] + Arbutin [periplasm] → Arbutin 6-phosphate [cytosol] + Pyruvate [cytosol]
   Genes: (WP_005382043.1 and WP_020333346.1) or (WP_005382043.1 and WP_020333346.1 and WP_020334100.1) or (WP_005382043.1 and WP_020333346.1 and WP_020334101.1)

35. L-ascorbate transport via PEP:Pyr PTS (periplasm)
   Phosphoenolpyruvate [cytosol] + L-Ascorbate [periplasm] → L-ascorbate-6-phosphate [cytosol] + Pyruvate [cytosol]
   Genes: WP_005382043.1 and WP_020333346.1

36. Arsenite transporter via sodium antiport (periplasm)
   Arsenite [cytosol] + Sodium [periplasm] → Sodium [cytosol] + Arsenite [periplasm]
   Genes: WP_020335324.1

37. L-aspartate transport via ABC system (periplasm), EC 3.6.3.21
   ATP [cytosol] + H2O [cytosol] + L-Aspartate [periplasm] → ADP [cytosol] + L-Aspartate [cytosol] + H+ [cytosol] + Phosphate [cytosol]
   Genes: WP_020334934.1 or (WP_020334934.1 and WP_020336404.1) or (WP_014231907.1 and WP_020333314.1 and WP_020333315.1 and WP_020333316.1)

38. L-asparate transport via proton symport (3 H) (periplasm)
   L-Aspartate [periplasm] + 3 H+ [periplasm] → L-Aspartate [cytosol] + 3 H+ [cytosol]
   Genes: WP_014233246.1 or WP_014234181.1

39. L-aspartate transport in via proton symport (periplasm)
   L-Aspartate [periplasm] + H+ [periplasm] → L-Aspartate [cytosol] + H+ [cytosol]
   Genes: WP_014232414.1 or WP_014234981.1

40. Bicarbonate transport via ABC system (periplasm)
   ATP [cytosol] + H2O [cytosol] + Bicarbonate [periplasm] → ADP [cytosol] + H+ [cytosol] + Bicarbonate [cytosol] + Phosphate [cytosol]
   Genes: WP_020335660.1 and WP_020335949.1

41. Butanesulfonate transport via ABC system (periplasm)
   ATP [cytosol] + H2O [cytosol] + Butanesulfonate [periplasm] → ADP [cytosol] + Butanesulfonate [cytosol] + H+ [cytosol] + Phosphate [cytosol]
   Genes: WP_014235081.1 or WP_020335660.1 or WP_020335949.1 or (WP_014230894.1 and WP_020335949.1) or (WP_014235081.1 and WP_020335006.1) or (WP_014235081.1 and WP_029791294.1) or (WP_020335112.1 and WP_020335113.1) or (WP_020335112.1 and WP_031334810.1) or (WP_014235081.1 and WP_020335006.1 and WP_029791294.1)

42. Butyrate transport via proton symport, reversible (periplasm)
   Butyrate (n-C4:0) [periplasm] + H+ [periplasm] ⇌ Butyrate (n-C4:0) [cytosol] + H+ [cytosol]
   Genes: WP_014233251.1

43. Butyrate transport via sodium symport (periplasm)
   Butyrate (n-C4:0) [periplasm] + Sodium [periplasm] → Butyrate (n-C4:0) [cytosol] + Sodium [cytosol]
   Genes: WP_014233251.1

44. Benzoate transport in via proton symport (periplasm)
   H+ [periplasm] + Benzoate [periplasm] → H+ [cytosol] + Benzoate [cytosol]
   Genes: WP_020334211.1

45. Calcium transport via ABC system (periplasm), EC 3.6.3.8
   ATP [cytosol] + H2O [cytosol] + Calcium [periplasm] → ADP [cytosol] + Calcium [cytosol] + H+ [cytosol] + Phosphate [cytosol]
   Genes: WP_061778629.1

46. Cellobiose transport via PEPPyr PTS
   Phosphoenolpyruvate [cytosol] + Cellobiose [extracellular space] → Pyruvate [cytosol] + 6pgg c [cytosol]
   Genes: WP_014233083.1 and WP_020335921.1

47. L-Cysteinylglycine (Cys-Gly) transport via ABC system (periplasm)
   ATP [cytosol] + H2O [cytosol] + Cys-Gly [periplasm] → ADP [cytosol] + Cys-Gly [cytosol] + H+ [cytosol] + Phosphate [cytosol]
   Genes: (WP_014230455.1 and WP_014231515.1 and WP_014231517.1 and WP_020335047.1) or (WP_014231515.1 and WP_014231517.1 and WP_020332964.1 and WP_020335047.1) or (WP_014231515.1 and WP_014231517.1 and WP_020332964.1 and WP_020335047.1 and WP_020335711.1)

48. Choline transport via proton symport (periplasm)
   Choline [periplasm] + H+ [periplasm] → Choline [cytosol] + H+ [cytosol]
   Genes: WP_014234588.1

49. Chitobiose transport via PEP:Pyr PTS (periplasm)
   Phosphoenolpyruvate [cytosol] + N,N'-diacetylchitobiose [periplasm] → Diacetylchitobiose-6-phosphate [cytosol] + Pyruvate [cytosol]
   Genes: WP_020333346.1

50. CITt kt
   Citrate [periplasm] + H+ [periplasm] → Citrate [cytosol] + H+ [cytosol]
   Genes: WP_020333655.1

51. CO2 transporter via diffusion (periplasm)
   CO2 [periplasm] ⇌ CO2 [cytosol]
   Genes: none (spontaneous)

52. P-cresol transport out via proton antiport (periplasm)
   P-Cresol [cytosol] + H+ [periplasm] → H+ [cytosol] + P-Cresol [periplasm]

53. L-carnitine transport via ABC system (periplasm)
   ATP [cytosol] + H2O [cytosol] + L-Carnitine [periplasm] → ADP [cytosol] + L-Carnitine [cytosol] + H+ [cytosol] + Phosphate [cytosol]
   Genes: (WP_020336359.1 and WP_020336361.1) or (WP_014231965.1 and WP_020336359.1 and WP_020336361.1)

54. L-carnitine outward transport (H+ antiport)
   L-Carnitine [periplasm] + H+ [periplasm] ⇌ L-Carnitine [cytosol] + H+ [cytosol]

55. D-carnitine transport via ABC system (periplasm)
   ATP [cytosol] + H2O [cytosol] + D-Carnitine [periplasm] → ADP [cytosol] + D-Carnitine [cytosol] + H+ [cytosol] + Phosphate [cytosol]
   Genes: (WP_020336359.1 and WP_020336361.1) or (WP_014231965.1 and WP_020336359.1 and WP_020336361.1)

56. D-carnitine outward transport (H+ antiport)
   D-Carnitine [periplasm] + H+ [periplasm] ⇌ D-Carnitine [cytosol] + H+ [cytosol]

57. Carnitine/butyrobetaine antiporter (periplasm)
   Gamma-butyrobetaine [cytosol] + L-Carnitine [periplasm] → L-Carnitine [cytosol] + Gamma-butyrobetaine [periplasm]

58. Crotonobetaine transport via ABC system (periplasm)
   ATP [cytosol] + H2O [cytosol] + Crotonobetaine [periplasm] → ADP [cytosol] + Crotonobetaine [cytosol] + H+ [cytosol] + Phosphate [cytosol]
   Genes: (WP_020336359.1 and WP_020336361.1) or (WP_014231965.1 and WP_020336359.1 and WP_020336361.1)

59. Cronobetaine outward transport (H+ antiport)
   Crotonobetaine [periplasm] + H+ [periplasm] ⇌ Crotonobetaine [cytosol] + H+ [cytosol]

60. Copper transport via ABC system (periplasm), EC 3.6.3.4
   ATP [cytosol] + H2O [cytosol] + Cu2+ [periplasm] → ADP [cytosol] + Cu2+ [cytosol] + H+ [cytosol] + Phosphate [cytosol]
   Genes: WP_020335937.1

61. Cyanate transport via proton symport (periplasm)
   Cyanate [periplasm] + H+ [periplasm] → Cyanate [cytosol] + H+ [cytosol]
   Genes: WP_161624427.1

62. D-lactate transport via proton symport (periplasm)
   H+ [periplasm] + D-Lactate [periplasm] ⇌ H+ [cytosol] + D-Lactate [cytosol]
   Genes: WP_020336123.1

63. Deoxy D ribose transport via proton symport periplasm
   H+ [periplasm] + Deoxyribose [periplasm] ⇌ H+ [cytosol] + Deoxyribose [cytosol]

64. Ethanesulfonate transport via ABC system (periplasm)
   ATP [cytosol] + H2O [cytosol] + Ethanesulfonate [periplasm] → ADP [cytosol] + Ethanesulfonate [cytosol] + H+ [cytosol] + Phosphate [cytosol]
   Genes: WP_020335660.1 or WP_020335949.1 or (WP_014230894.1 and WP_020335949.1) or (WP_014235081.1 and WP_029791294.1) or (WP_020334178.1 and WP_020335113.1) or (WP_020335112.1 and WP_020335113.1) or (WP_020335112.1 and WP_031334810.1)

65. Ethanol reversible transport via diffusion (periplasm)
   Ethanol [periplasm] ⇌ Ethanol [cytosol]
   Genes: none (spontaneous)

66. Formaldehyde transport via diffusion (periplasm)
   Formaldehyde [periplasm] ⇌ Formaldehyde [cytosol]
   Genes: none (spontaneous)

67. Iron (III) transport via ABC system (GTP) (periplasm)
   GTP [cytosol] + H2O [cytosol] + Fe3+ [periplasm] → Fe3+ [cytosol] + GDP [cytosol] + H+ [cytosol] + Phosphate [cytosol]
   Genes: WP_014231060.1

68. Enterochelin transport2 via ABC system periplasm
   ATP [cytosol] + Enterochelin [cytosol] + H2O [cytosol] → ADP [cytosol] + H+ [cytosol] + Phosphate [cytosol] + Enterochelin [periplasm]
   Genes: WP_020335034.1

69. Formamide transport
   Formamide [cytosol] ⇌ Formamide [periplasm]

70. Fructose transport via PEP:Pyr PTS (f6p generating) (periplasm)
   Phosphoenolpyruvate [cytosol] + D-Fructose [periplasm] → D-Fructose 6-phosphate [cytosol] + Pyruvate [cytosol]
   Genes: WP_005382043.1 or (WP_005382043.1 and WP_020333346.1)

71. D-fructose transport via PEP:Pyr PTS (periplasm)
   Phosphoenolpyruvate [cytosol] + D-Fructose [periplasm] → D-Fructose 1-phosphate [cytosol] + Pyruvate [cytosol]
   Genes: (WP_005382043.1 and WP_020333346.1 and WP_020334938.1) or (WP_005382043.1 and WP_020334937.1 and WP_020334938.1) or (WP_005382043.1 and WP_020333346.1 and WP_020334937.1 and WP_020334938.1)

72. D-fructuronate transport via proton symport, reversible (periplasm)
   D-Fructuronate [periplasm] + H+ [periplasm] ⇌ D-Fructuronate [cytosol] + H+ [cytosol]
   Genes: WP_020333928.1

73. Fumarate transport via proton symport (3 H) (periplasm)
   Fumarate [periplasm] + 3 H+ [periplasm] → Fumarate [cytosol] + 3 H+ [cytosol]
   Genes: WP_014233246.1 or WP_014234181.1 or WP_020334755.1

74. Succinate:fumarate antiporter (periplasm)
   Succinate [cytosol] + Fumarate [periplasm] ⇌ Fumarate [cytosol] + Succinate [periplasm]
   Genes: WP_014233246.1 or WP_014234181.1 or WP_020334755.1

75. Succintate transport via proton symport (3 H) (periplasm)
   3 H+ [periplasm] + Succinate [periplasm] → 3 H+ [cytosol] + Succinate [cytosol]
   Genes: WP_014233246.1 or WP_014234181.1

76. Sn-glycerol-3-phosphocholine transport via ABC system (periplasm)
   ATP [cytosol] + H2O [cytosol] + Sn-Glycero-3-phosphocholine [periplasm] → ADP [cytosol] + Sn-Glycero-3-phosphocholine [cytosol] + H+ [cytosol] + Phosphate [cytosol]
   Genes: WP_020334372.1

77. Sn-glycerol-3-phosphoethanolamine transport via ABC system (periplasm)
   ATP [cytosol] + H2O [cytosol] + Sn-Glycero-3-phosphoethanolamine [periplasm] → ADP [cytosol] + Sn-Glycero-3-phosphoethanolamine [cytosol] + H+ [cytosol] + Phosphate [cytosol]
   Genes: WP_020334372.1

78. Sn-glycerol-3-phosphoglycerol transport via ABC system (periplasm)
   ATP [cytosol] + H2O [cytosol] + Glycerophosphoglycerol [periplasm] → ADP [cytosol] + Glycerophosphoglycerol [cytosol] + H+ [cytosol] + Phosphate [cytosol]
   Genes: WP_020334372.1

79. Sn-glycerol-3-phosphoethanolamine transport via ABC system (periplasm)
   ATP [cytosol] + H2O [cytosol] + Sn-Glycero-3-phospho-1-inositol [periplasm] → ADP [cytosol] + Sn-Glycero-3-phospho-1-inositol [cytosol] + H+ [cytosol] + Phosphate [cytosol]
   Genes: WP_020334372.1

80. Sn-glycerol-3-phosphoserine transport via ABC system (periplasm)
   ATP [cytosol] + H2O [cytosol] + Glycerophosphoserine [periplasm] → ADP [cytosol] + Glycerophosphoserine [cytosol] + H+ [cytosol] + Phosphate [cytosol]
   Genes: WP_020334372.1

81. D-galactose transport via ABC system (periplasm), EC 3.6.3.17
   ATP [cytosol] + H2O [cytosol] + D-Galactose [periplasm] → ADP [cytosol] + D-Galactose [cytosol] + H+ [cytosol] + Phosphate [cytosol]
   Genes: WP_020333160.1

82. Galactitol transport via PEP:Pyr PTS (periplasm)
   Phosphoenolpyruvate [cytosol] + Galactitol [periplasm] → Galactitol 1-phosphate [cytosol] + Pyruvate [cytosol]
   Genes: WP_005382043.1 and WP_020333346.1

83. D-galacturonate transport via proton symport, reversible (periplasm)
   D-Galacturonate [periplasm] + H+ [periplasm] ⇌ D-Galacturonate [cytosol] + H+ [cytosol]
   Genes: WP_020333561.1

84. D-glucosamine transport via PEP:Pyr PTS (periplasm)
   Phosphoenolpyruvate [cytosol] + D-Glucosamine [periplasm] → D-Glucosamine 6-phosphate [cytosol] + Pyruvate [cytosol]
   Genes: WP_005382043.1 or (WP_005382043.1 and WP_020333346.1)

85. D-glucose transport via ABC system (periplasm), EC 3.6.3.17
   ATP [cytosol] + H2O [cytosol] + D-Glucose [periplasm] → ADP [cytosol] + D-Glucose [cytosol] + H+ [cytosol] + Phosphate [cytosol]
   Genes: WP_020333160.1 or (WP_014231208.1 and WP_014231211.1 and WP_020336135.1 and WP_020336136.1)

86. D-gluconate transport via proton symport, reversible (periplasm)
   D-Gluconate [periplasm] + H+ [periplasm] ⇌ D-Gluconate [cytosol] + H+ [cytosol]
   Genes: WP_014230461.1 or WP_020333747.1 or WP_020333928.1

87. D-glucose transport via PEP:Pyr PTS (periplasm)
   Phosphoenolpyruvate [cytosol] + D-Glucose [periplasm] → D-Glucose 6-phosphate [cytosol] + Pyruvate [cytosol]
   Genes: WP_005382043.1 or (WP_005382043.1 and WP_014231102.1) or (WP_005382043.1 and WP_020333346.1) or (WP_005382043.1 and WP_014231102.1 and WP_020333346.1) or (WP_005382043.1 and WP_014231102.1 and WP_020335630.1) or (WP_005382043.1 and WP_014231102.1 and WP_020333346.1 and WP_020333479.1) or (WP_005382043.1 and WP_014231102.1 and WP_020333346.1 and WP_020335630.1)

88. D-glucuronate transport via proton symport, reversible (periplasm)
   D-Glucuronate [periplasm] + H+ [periplasm] ⇌ D-Glucuronate [cytosol] + H+ [cytosol]
   Genes: WP_020333561.1

89. L-glutamine transport via ABC system (periplasm), EC 3.6.3.21
   ATP [cytosol] + H2O [cytosol] + L-Glutamine [periplasm] → ADP [cytosol] + L-Glutamine [cytosol] + H+ [cytosol] + Phosphate [cytosol]
   Genes: WP_020333223.1 or (WP_014234126.1 and WP_024372655.1) or (WP_014232571.1 and WP_024373041.1 and WP_024373042.1) or (WP_020333443.1 and WP_024373041.1 and WP_024373042.1)

90. L-glutamate transport via ABC system (periplasm), EC 3.6.3.21
   ATP [cytosol] + H2O [cytosol] + L-Glutamate [periplasm] → ADP [cytosol] + L-Glutamate [cytosol] + H+ [cytosol] + Phosphate [cytosol]
   Genes: WP_020334934.1 or (WP_020334934.1 and WP_020336404.1) or (WP_014231907.1 and WP_020333314.1 and WP_020333315.1 and WP_020333316.1)

91. L-glutamate transport via proton symport, reversible (periplasm)
   L-Glutamate [periplasm] + H+ [periplasm] ⇌ L-Glutamate [cytosol] + H+ [cytosol]
   Genes: WP_014232414.1 or WP_014234981.1 or (WP_014232367.1 and WP_014232368.1)

92. Na+/glutamate symport (periplasm)
   L-Glutamate [periplasm] + Sodium [periplasm] → L-Glutamate [cytosol] + Sodium [cytosol]
   Genes: WP_024372619.1

93. Glyceraldehyde facilitated diffusion (periplasm)
   D-Glyceraldehyde [periplasm] ⇌ D-Glyceraldehyde [cytosol]
   Genes: WP_020334318.1

94. Glycine betaine transport via ABC system (periplasm)
   ATP [cytosol] + H2O [cytosol] + Glycine betaine [periplasm] → ADP [cytosol] + Glycine betaine [cytosol] + H+ [cytosol] + Phosphate [cytosol]
   Genes: WP_014233985.1 and WP_020333795.1 and WP_024372589.1

95. Sn-Glycerol 2-phosphate transport via ABC system (periplasm)
   ATP [cytosol] + H2O [cytosol] + Glycerol 2-phosphate [periplasm] → ADP [cytosol] + Glycerol 2-phosphate [cytosol] + H+ [cytosol] + Phosphate [cytosol]
   Genes: WP_020334372.1

96. Sn-Glycerol 3-phosphate transport via ABC system (periplasm), EC 3.6.3.20
   ATP [cytosol] + H2O [cytosol] + Glycerol 3-phosphate [periplasm] → ADP [cytosol] + Glycerol 3-phosphate [cytosol] + H+ [cytosol] + Phosphate [cytosol]
   Genes: WP_020334372.1

97. Glycerol-3-phosphate : phosphate antiporter (periplasm)
   Phosphate [cytosol] + Glycerol 3-phosphate [periplasm] → Glycerol 3-phosphate [cytosol] + Phosphate [periplasm]
   Genes: WP_020334317.1

98. Glycolate transport via proton symport, reversible (periplasm)
   Glycolate [periplasm] + H+ [periplasm] ⇌ Glycolate [cytosol] + H+ [cytosol]
   Genes: WP_020336123.1

99. Glycerol transport via channel (periplasm)
   Glycerol [cytosol] ⇌ Glycerol [periplasm]
   Genes: WP_020334318.1 (can also be spontaneous)

100. Glycine transport in via sodium symport (periplasm)
   Glycine [periplasm] + Sodium [periplasm] → Glycine [cytosol] + Sodium [cytosol]
   Genes: WP_014230840.1

101. Guanine transport in via proton symport (periplasm)
   Guanine [periplasm] + H+ [periplasm] → Guanine [cytosol] + H+ [cytosol]
   Genes: WP_014230556.1

102. Guanine transport via diffusion (periplasm)
   Guanine [periplasm] ⇌ Guanine [cytosol]
   Genes: WP_020334077.1

103. Bicarbonate transport (Na/HCO3 cotransport periplasme)
   Sodium [periplasm] + Bicarbonate [periplasm] → Bicarbonate [cytosol] + Sodium [cytosol]
   Genes: WP_014232940.1

104. H2O transport via diffusion (periplasm)
   H2O [periplasm] ⇌ H2O [cytosol]
   Genes: WP_020334558.1 (can also be spontaneous)

105. H2s transport (periplasm)
   Hydrogen sulfide [cytosol] → Hydrogen sulfide [periplasm]
   Genes: none (spontaneous)

106. Hydrogen transport diffusion (periplasm)
   H2 [periplasm] ⇌ H2 [cytosol]
   Genes: none (spontaneous)

107. L-histidine transport via ABC system (periplasm), EC 3.6.3.21
   ATP [cytosol] + H2O [cytosol] + L-Histidine [periplasm] → ADP [cytosol] + H+ [cytosol] + L-Histidine [cytosol] + Phosphate [cytosol]
   Genes: WP_014231302.1 or WP_020333223.1 or (WP_014231302.1 and WP_014231304.1) or (WP_014234126.1 and WP_024372655.1) or (WP_014231907.1 and WP_020333314.1 and WP_020333315.1 and WP_020333316.1)

108. L-homoserineserine efflux via proton symport
   L-Homoserine [cytosol] + H+ [periplasm] → H+ [cytosol] + L-Homoserine [periplasm]
   Genes: WP_020334053.1

109. ICITt kt
   H+ [periplasm] + Isocitrate [periplasm] ⇌ H+ [cytosol] + Isocitrate [cytosol]
   Genes: WP_020333655.1

110. L-isoleucine transport via ABC system (periplasm)
   ATP [cytosol] + H2O [cytosol] + L-Isoleucine [periplasm] → ADP [cytosol] + H+ [cytosol] + L-Isoleucine [cytosol] + Phosphate [cytosol]
   Genes: (WP_014233946.1 and WP_020333223.1 and WP_020334354.1) or (WP_014233946.1 and WP_020334353.1 and WP_020334354.1) or (WP_014233946.1 and WP_020334353.1 and WP_020335660.1) or (WP_014231907.1 and WP_020333314.1 and WP_020333315.1 and WP_020333316.1) or (WP_014233946.1 and WP_020333223.1 and WP_020333761.1 and WP_020334354.1) or (WP_014233946.1 and WP_020333761.1 and WP_020334353.1 and WP_020334354.1 and WP_024373023.1)

111. L-isoleucine reversible transport via proton symport (periplasm)
   H+ [periplasm] + L-Isoleucine [periplasm] ⇌ H+ [cytosol] + L-Isoleucine [cytosol]
   Genes: WP_014230844.1

112. Na+/myo-inositol symporter (periplasm)
   Myo-Inositol [periplasm] + Sodium [periplasm] → Myo-Inositol [cytosol] + Sodium [cytosol]
   Genes: WP_020335962.1

113. Isethionate transport via ABC system (periplasm)
   ATP [cytosol] + H2O [cytosol] + Isethionic acid [periplasm] → ADP [cytosol] + H+ [cytosol] + Isethionic acid [cytosol] + Phosphate [cytosol]
   Genes: WP_014235081.1 or WP_020335660.1 or WP_020335949.1 or (WP_014230894.1 and WP_020335949.1) or (WP_014235081.1 and WP_020335006.1) or (WP_014235081.1 and WP_029791294.1) or (WP_020334178.1 and WP_020335113.1) or (WP_020335112.1 and WP_020335113.1) or (WP_020335112.1 and WP_031334810.1) or (WP_014235081.1 and WP_020335006.1 and WP_029791294.1)

114. KDO(2)-lipid IV A transport via ABC system (periplasm)
   ATP [cytosol] + H2O [cytosol] + KDO(2)-lipid IV(A) [cytosol] → ADP [cytosol] + H+ [cytosol] + Phosphate [cytosol] + KDO(2)-lipid IV(A) [periplasm]
   Genes: WP_014231288.1 or WP_020335381.1

115. L-alanyl-D-glutamate transport in via proton symport (periplasm)
   L-alanine-D-glutamate [periplasm] + H+ [periplasm] → L-alanine-D-glutamate [cytosol] + H+ [cytosol]
   Genes: WP_014231129.1

116. L-alanyl-L-glutamate transport in via proton symport (periplasm)
   L-alanine-L-glutamate [periplasm] + H+ [periplasm] → L-alanine-L-glutamate [cytosol] + H+ [cytosol]
   Genes: WP_014231129.1

117. Lactose transport via proton aniport (periplasm)
   Lactose [cytosol] + H+ [periplasm] → H+ [cytosol] + Lactose [periplasm]
   Genes: WP_020334445.1

118. L-cysteate transport via ABC system (periplasm)
   ATP [cytosol] + H2O [cytosol] + L-Cysteate [periplasm] → ADP [cytosol] + H+ [cytosol] + Phosphate [cytosol] + L-Cysteate [cytosol]
   Genes: WP_020335949.1 or (WP_014230894.1 and WP_020335949.1)

119. L-leucine transport via ABC system (periplasm)
   ATP [cytosol] + H2O [cytosol] + L-Leucine [periplasm] → ADP [cytosol] + H+ [cytosol] + L-Leucine [cytosol] + Phosphate [cytosol]
   Genes: WP_020333223.1 or (WP_014233946.1 and WP_020333223.1 and WP_020334354.1) or (WP_014233946.1 and WP_020334353.1 and WP_020334354.1) or (WP_014233946.1 and WP_020334353.1 and WP_020335660.1) or (WP_014231907.1 and WP_020333314.1 and WP_020333315.1 and WP_020333316.1) or (WP_014233946.1 and WP_020333223.1 and WP_020333761.1 and WP_020334354.1) or (WP_014233946.1 and WP_020333761.1 and WP_020334353.1 and WP_020334354.1 and WP_024373023.1)

120. L-leucine reversible transport via proton symport (periplasm)
   H+ [periplasm] + L-Leucine [periplasm] ⇌ H+ [cytosol] + L-Leucine [cytosol]
   Genes: WP_014230844.1

121. L-lactate reversible transport via proton symport (periplasm)
   H+ [periplasm] + L-Lactate [periplasm] ⇌ H+ [cytosol] + L-Lactate [cytosol]
   Genes: WP_020336123.1

122. L-Lyxose transport via proton symport (periplasm)
   H+ [periplasm] + L-Lyxose [periplasm] → H+ [cytosol] + L-Lyxose [cytosol]

123. Malate transport via proton symport (3 H) (periplasm)
   3 H+ [periplasm] + L-Malate [periplasm] → 3 H+ [cytosol] + L-Malate [cytosol]
   Genes: WP_014233246.1 or WP_014234181.1

124. Maltose transport via ABC system (periplasm), EC 3.6.3.19
   ATP [cytosol] + H2O [cytosol] + Maltose [periplasm] → ADP [cytosol] + H+ [cytosol] + Maltose [cytosol] + Phosphate [cytosol]
   Genes: (WP_014234864.1 and WP_014234865.1) or (WP_014234862.1 and WP_014234864.1 and WP_014234865.1 and WP_020335420.1)

125. Maltohexaose transport via ABC system (periplasm)
   ATP [cytosol] + H2O [cytosol] + Maltohexaose [periplasm] → ADP [cytosol] + H+ [cytosol] + Maltohexaose [cytosol] + Phosphate [cytosol]
   Genes: (WP_014234864.1 and WP_014234865.1) or (WP_014234862.1 and WP_014234864.1 and WP_014234865.1 and WP_020335420.1)

126. Maltopentaose transport via ABC system (periplasm)
   ATP [cytosol] + H2O [cytosol] + Maltopentaose [periplasm] → ADP [cytosol] + H+ [cytosol] + Maltopentaose [cytosol] + Phosphate [cytosol]
   Genes: (WP_014234864.1 and WP_014234865.1) or (WP_014234862.1 and WP_014234864.1 and WP_014234865.1 and WP_020335420.1)

127. Maltose transport via PEP:Pyr PTS (periplasm)
   Phosphoenolpyruvate [cytosol] + Maltose [periplasm] → Maltose 6'-phosphate [cytosol] + Pyruvate [cytosol]
   Genes: (WP_005382043.1 and WP_014231102.1) or (WP_005382043.1 and WP_014231102.1 and WP_020333346.1) or (WP_005382043.1 and WP_014231102.1 and WP_020333346.1 and WP_020333479.1)

128. Maltotriose transport via ABC system (periplasm), EC 3.6.3
   ATP [cytosol] + H2O [cytosol] + Maltotriose [periplasm] → ADP [cytosol] + H+ [cytosol] + Maltotriose [cytosol] + Phosphate [cytosol]
   Genes: (WP_014234864.1 and WP_014234865.1) or (WP_014234862.1 and WP_014234864.1 and WP_014234865.1 and WP_020335420.1)

129. Maltotetraose transport via ABC system (periplasm), EC 3.6.3
   ATP [cytosol] + H2O [cytosol] + Maltotetraose [periplasm] → ADP [cytosol] + H+ [cytosol] + Maltotetraose [cytosol] + Phosphate [cytosol]
   Genes: (WP_014234864.1 and WP_014234865.1) or (WP_014234862.1 and WP_014234864.1 and WP_014234865.1 and WP_020335420.1)

130. 2-O-alpha-mannosyl-D-glycerate transport via PEP:Pyr PTS (periplasm)
   Phosphoenolpyruvate [cytosol] + 2(alpha-D-Mannosyl)-D-glycerate [periplasm] → 2(alpha-D-Mannosyl-6-phosphate)-D-glycerate [cytosol] + Pyruvate [cytosol]
   Genes: WP_005382043.1 and WP_020333346.1